A KEGG organism pathway
Organism: Paludibacter propionicigenes (Prokaryotes > Bacteria > Bacteroidota > Paludibacter)
The steps and any description are KEGG's general ones. This genome's genes are matched to them by orthology.

Genes:
Palpr_0075: Beta-galactosidase [K01190; EC 3.2.1.23]
Palpr_0579: glycoside hydrolase family 42 domain 5 loop region [K01190; EC 3.2.1.23]
Palpr_1633: glycoside hydrolase family 2 sugar binding protein [K01190; EC 3.2.1.23]
Palpr_1817: beta-galactosidase [K01190; EC 3.2.1.23]
Palpr_2137: Beta-galactosidase [K01190; EC 3.2.1.23]
Palpr_1197: Beta-N-acetylhexosaminidase [K12373; EC 3.2.1.52]
Palpr_2283: Alpha-L-fucosidase [K01206; EC 3.2.1.51]
Palpr_1659: Alpha-L-fucosidase [K15923; EC 3.2.1.51]
Palpr_0751: Alpha-L-fucosidase [K15923; EC 3.2.1.51]
Palpr_0237: Glucosylceramidase [K01201; EC 3.2.1.45]
Palpr_0238: Glucan endo-1,6-beta-glucosidase [K01201; EC 3.2.1.45]

This pathway is Other glycan degradation - Paludibacter propionicigenes.
KEGG pathway ppn00511
Class: Metabolism > Glycan biosynthesis and metabolism
